A KEGG organism pathway
Organism: Methylogaea oryzae (Prokaryotes > Bacteria > other Gammaproteobacteria > Methylogaea)
Derived from the reference map by orthology, which does not show that the pathway is active here.

[Interactions and regulation (reference wiring, genes placed by orthology)]
* Key: -> activation, -| inhibition, => induced expression, =| repressed expression, --- binding, -+- dissociation, ..> indirect effect, -/- lost interaction, ... state change.
* Orthophosphate is linked to phoR/MoryE10_07240 [phoR] (relation type not given)
* phoR/MoryE10_07240 [phoR] -> phoB; MoryE10_07250 [phoB1] (phosphorylation)
* MoryE10_07250 [phoB1] => MoryE10_04770 [phoD]
* creC -> MoryE10_11350 [creB] (phosphorylation)
* L-Noradrenaline/L-Adrenaline -> qseC
* qseC -> pmrA (phosphorylation)
* pmrA => fliC_1/fliC_2/fliC_3; fliA; motA/motC/MoryE10_27230 [motA]
* Potassium cation -> kdpD_1/kdpD_2
* kdpD_1/kdpD_2 -> kdpE_1/kdpE_2 (phosphorylation)
* kdpE_1/kdpE_2 => kdpA; kdpB; kdpC
* glnD -> glnK/MoryE10_23220 [glnB]
* glnK/MoryE10_23220 [glnB] -> ntrB
* ntrB -> ntrC/MoryE10_23260 [glnG] (phosphorylation)
* ntrC/MoryE10_23260 [glnG] => glnA
* Nitrogen is linked to ntrB and MoryE10_29910 [ntrY] (relation type not given)
* MoryE10_29910 [ntrY] -> MoryE10_29900 [ntrX] (phosphorylation)
* MoryE10_29900 [ntrX] => nifA
* pilS -> the complex of pilR + rpoN (phosphorylation)
* the complex of pilR + rpoN => pilE_2
* L-Noradrenaline/L-Adrenaline is linked to qseC (relation type not given)
* Hydrogen is linked to the complex of MoryE10_07870 [hupU] + MoryE10_07880 [hupV] (relation type not given)
* the complex of cheA-1/MoryE10_18820 [cheA]/MoryE10_21000 [cheA] + aer-2 group (aer-2, aer, mcp, cttP, mcpA, MoryE10_04980 [aer], MoryE10_01440 [mcp], MoryE10_12100 [mcp], MoryE10_12140 [mcp], MoryE10_15540 [mcp], MoryE10_18850 [mcp], MoryE10_25560 [mcp], MoryE10_26560 [mcp]) + cheW-1 group (cheW-1, cheW-2, cheW, MoryE10_20950 [cheW]) -> cheY-1 group (cheY-1, cheY, MoryE10_17330 [cheY], MoryE10_18810 [cheY], MoryE10_21270 [cheY]); cheB-1 group (cheB-1, cheB2_2, cheB1_1, cheB1_2); MoryE10_12560 [cheV]/MoryE10_24110 [cheV] (phosphorylation)
* cheB-1 group -| aer-2 group (demethylation)
* cheR1 group (cheR1, cheR_1, cheR_2, MoryE10_12160 [cheR]) -> aer-2 group (methylation)
* the complex of MoryE10_02160 [wspA] + MoryE10_02220 [wspB]/MoryE10_02240 [wspD] + MoryE10_02250 [wspE] -> cheB2_1 (phosphorylation)
* cheB2_1 -| MoryE10_02160 [wspA] (demethylation)
* wspC -> MoryE10_02160 [wspA] (methylation)
* algZ -> algR (phosphorylation)
* fleQ => fleS
* fleS -> MoryE10_08370 [flrC] (phosphorylation)
* rpoN => fleS
* MoryE10_33480 [rpfG] ..> rpoN
* MoryE10_18560 [regB] -> roxR (phosphorylation)
* roxR => MoryE10_01800 [CYC]/MoryE10_07180 [CYC]; nifA; MoryE10_17900 [UQCRFS1]; MoryE10_17890 [CYTB]; petC; cydA_1/cydA_2; cydB_1/cydB_2; MoryE10_18650 [cydX]
* MoryE10_18890 [hsbR] -| MoryE10_15830 [hsbA]/MoryE10_18790 [hsbA] (phosphorylation)
* MoryE10_15830 [hsbA]/MoryE10_18790 [hsbA] -| MoryE10_13680 [flgM]
* MoryE10_13680 [flgM] -| fliA

[Genes]
* MoryE10_07240: hypothetical protein [K07636; EC 2.7.13.3]
* phoR (MoryE10_07550): phosphate regulon sensor protein PhoR [K07636; EC 2.7.13.3]
* phoB (MoryE10_07540): DNA-binding response regulator [K07657]
* MoryE10_07250: DNA-binding response regulator [K07658]
* MoryE10_04770: hypothetical protein [K01113; EC 3.1.3.1]
* pstS (MoryE10_07560): phosphate-binding protein PstS [K02040]
* degQ (MoryE10_29820): serine endoprotease DegQ [K04771; EC 3.4.21.107]
* mucD (MoryE10_06620): serine protease MucD [K04771; EC 3.4.21.107]
* creC (MoryE10_11340): sensor histidine kinase [K07641; EC 2.7.13.3]
* MoryE10_11350: DNA-binding response regulator [K07663]
* MoryE10_11060: cation efflux system protein [K07798]
* MoryE10_11050: cation efflux system protein [K07787]
* qseC (MoryE10_28990): two-component sensor histidine kinase [K07645; EC 2.7.13.3]
* pmrA (MoryE10_28980): DNA-binding response regulator [K07666]
* fliC_1 (MoryE10_22030): flagellin [K02406]
* fliC_2 (MoryE10_22040): flagellin [K02406]
* fliC_3 (MoryE10_26100): flagellin [K02406]
* fliA (MoryE10_21030): RNA polymerase sigma factor FliA [K02405]
* motA (MoryE10_34940): flagellar motor protein MotA [K02556]
* motC (MoryE10_20980): flagellar motor protein [K02556]
* MoryE10_27230: motility protein A [K02556]
* kdpD_1 (MoryE10_00440): two-component sensor histidine kinase [K07646; EC 2.7.13.3]
* kdpD_2 (MoryE10_00480): two-component sensor histidine kinase [K07646; EC 2.7.13.3]
* kdpE_1 (MoryE10_00430): DNA-binding response regulator [K07667]
* kdpE_2 (MoryE10_00470): two-component regulatory protein response regulator KdpE [K07667]
* kdpA (MoryE10_00570): potassium-transporting ATPase potassium-binding subunit [K01546]
* kdpB (MoryE10_00510): potassium-transporting ATPase ATP-binding subunit [K01547; EC 7.2.2.6]
* kdpC (MoryE10_00500): potassium-transporting ATPase KdpC subunit [K01548]
* MoryE10_13600: cytochrome c oxidase subunit I [K02259; EC 1.17.99.9]
* MoryE10_11880: hypothetical protein [K07669]
* dnaA (MoryE10_00010): chromosomal replication initiator protein DnaA [K02313]
* MoryE10_28850: triphosphoribosyl-dephospho-CoA synthase [K05966; EC 2.4.2.52]
* algZ (MoryE10_27590): alginate biosynthesis protein AlgZ/FimS [K08082; EC 2.7.13.3]
* algR (MoryE10_27600): DNA-binding response regulator [K08083]
* narG (MoryE10_15170): nitrate reductase subunit alpha [K00370; EC 1.7.5.1, 1.7.99.-]
* narH (MoryE10_15160): respiratory nitrate reductase subunit [K00371; EC 1.7.5.1, 1.7.99.-]
* narI (MoryE10_15140): respiratory nitrate reductase subunit gamma [K00374; EC 1.7.5.1, 1.7.99.-]
* narJ (MoryE10_15150): nitrate reductase molybdenum cofactor assembly chaperone [K00373]
* MoryE10_30900: histidine kinase [K07675; EC 2.7.13.3]
* MoryE10_21600: histidine kinase [K07675; EC 2.7.13.3]
* eraR (MoryE10_30910): DNA-binding response regulator [K07689]
* MoryE10_14490: DNA-binding response regulator [K07689]
* csrA (MoryE10_12400): carbon storage regulator [K03563]
* MoryE10_05720: hypothetical protein [K02279]
* MoryE10_05730: pilus assembly protein CpaC [K02280]
* MoryE10_05780: Flp pilus assembly protein [K02282]
* MoryE10_05790: Flp pilus assembly protein TadA [K02283; EC 7.4.2.8]
* MoryE10_05800: pilus assembly protein TadB [K12510]
* MoryE10_05810: TadC protein [K12511]
* glnD (MoryE10_13390): bifunctional uridylyltransferase/uridylyl-removing enzyme [K00990; EC 2.7.7.59]
* glnK (MoryE10_21410): nitrogen regulatory protein P-II 2 [K04751]
* MoryE10_23220: nitrogen regulatory protein P-II [K04751]
* ntrB (MoryE10_23270): PAS domain-containing sensor histidine kinase [K07708; EC 2.7.13.3]
* ntrC (MoryE10_34710): nitrogen regulation protein NR(I) [K07712]
* MoryE10_23260: sigma-54-dependent Fis family transcriptional regulator [K07712]
* glnA (MoryE10_23290): glutamine synthetase [K01915; EC 6.3.1.2]
* MoryE10_29910: two-component sensor histidine kinase [K13598; EC 2.7.13.3]
* MoryE10_29900: sigma-54-dependent Fis family transcriptional regulator [K13599]
* nifA (MoryE10_26260): nif-specific regulatory protein [K02584]
* MoryE10_31010: hypothetical protein [K07713]
* MoryE10_07130: acetoacetate metabolism regulatory protein AtoC [K07714]
* MoryE10_18060: hypothetical protein [K07714]
* dctA (MoryE10_03580): aerobic C4-dicarboxylate transport protein [K11103]
* pilS (MoryE10_11390): histidine kinase [K02668; EC 2.7.13.3]
* pilR (MoryE10_11380): type 4 fimbriae expression regulatory protein PilR [K02667]
* rpoN (MoryE10_18040): RNA polymerase sigma-54 factor [K03092]
* pilE_2 (MoryE10_33720): prepilin-type N-terminal cleavage/methylation domain-containing protein [K02650]
* MoryE10_07870: hydrogenase [K23548; EC 1.12.99.6]
* MoryE10_07880: cytochrome-c3 hydrogenase [K23549; EC 1.12.99.6]
* hupS (MoryE10_07860): hydrogenase small subunit [K06282; EC 1.12.99.6]
* hupB_1 (MoryE10_07850): uptake hydrogenase large subunit [K06281; EC 1.12.99.6]
* MoryE10_07830: Ni/Fe-hydrogenase, b-type cytochrome subunit [K03620]
* MoryE10_12160: chemotaxis protein methyltransferase [K00575; EC 2.1.1.80]
* cheR1 (MoryE10_12570): chemotaxis protein methyltransferase 1 [K00575; EC 2.1.1.80]
* cheR_1 (MoryE10_14740): chemotaxis protein R [K00575; EC 2.1.1.80]
* cheR_2 (MoryE10_18860): chemotaxis protein methyltransferase [K00575; EC 2.1.1.80]
* MoryE10_01440: hypothetical protein [K03406]
* MoryE10_12100: methyl-accepting chemotaxis protein [K03406]
* MoryE10_12140: hypothetical protein [K03406]
* MoryE10_15540: hypothetical protein [K03406]
* mcp (MoryE10_15840): chemotaxis protein [K03406]
* cttP (MoryE10_18800): trichloroethylene chemotactic transducer CttP [K03406]
* mcpA (MoryE10_18830): chemotaxis protein [K03406]
* MoryE10_18850: hypothetical protein [K03406]
* MoryE10_25560: methyl-accepting chemotaxis protein [K03406]
* MoryE10_26560: hypothetical protein [K03406]
* MoryE10_04980: methyl-accepting chemotaxis protein [K03776]
* aer-2 (MoryE10_11650): aerotaxis receptor [K03776]
* aer (MoryE10_29230): aerotaxis receptor Aer [K03776]
* cheW-1 (MoryE10_12150): chemotaxis protein CheW [K03408]
* cheW-2 (MoryE10_18840): chemotaxis protein CheW [K03408]
* cheW (MoryE10_20940): chemotaxis protein CheW [K03408]
* MoryE10_20950: hypothetical protein [K03408]
* cheA-1 (MoryE10_12130): chemotaxis protein CheA [K03407; EC 2.7.13.3]
* MoryE10_18820: hypothetical protein [K03407; EC 2.7.13.3]
* MoryE10_21000: chemotaxis protein CheA [K03407; EC 2.7.13.3]
* cheY-1 (MoryE10_12110): response regulator [K03413]
* MoryE10_17330: hypothetical protein [K03413]
* MoryE10_18810: transcriptional regulator [K03413]
* cheY (MoryE10_21020): response regulator [K03413]
* MoryE10_21270: response regulator [K03413]
* cheB-1 (MoryE10_12180): chemotaxis response regulator protein-glutamate methylesterase [K03412; EC 3.1.1.61, 3.5.1.44]
* cheB2_2 (MoryE10_14730): putative chemotaxis protein-glutamate methylesterase [K03412; EC 3.1.1.61, 3.5.1.44]
* cheB1_1 (MoryE10_18880): chemotaxis response regulator protein-glutamate methylesterase 1 [K03412; EC 3.1.1.61, 3.5.1.44]
* cheB1_2 (MoryE10_20990): chemotaxis response regulator protein-glutamate methylesterase of group 1 operon [K03412; EC 3.1.1.61, 3.5.1.44]
* MoryE10_12560: chemotaxis protein [K03415]
* MoryE10_24110: chemotaxis protein CheW [K03415]
* wspC (MoryE10_02230): putative biofilm formation methyltransferase WspC [K13486]
* MoryE10_02160: hypothetical protein [K13487]
* MoryE10_02220: hypothetical protein [K13488]
* MoryE10_02240: chew domain protein [K13489]
* MoryE10_02250: hybrid sensor histidine kinase/response regulator [K13490]
* cheB2_1 (MoryE10_02260): chemotaxis response regulator protein-glutamate methylesterase 2 [K13491; EC 3.1.1.61]
* MoryE10_14860: hypothetical protein [K11354; EC 2.7.13.3]
* fleQ (MoryE10_08350): sigma-54-dependent Fis family transcriptional regulator [K10941]
* fleS (MoryE10_08360): PAS domain-containing sensor histidine kinase [K10942; EC 2.7.13.3]
* MoryE10_08370: sigma-54-dependent Fis family transcriptional regulator [K10943]
* MoryE10_33480: two-component system response regulator [K13815]
* MoryE10_34420: transcriptional regulator Crp [K10914]
* MoryE10_18560: sensor histidine kinase [K15011; EC 2.7.13.3]
* roxR (MoryE10_18570): DNA-binding response regulator [K15012]
* MoryE10_17900: hypothetical protein [K00411; EC 7.1.1.8]
* MoryE10_17890: cytochrome b [K00412]
* petC (MoryE10_17880): cytochrome c [K00413]
* MoryE10_01800: hypothetical protein [K08738]
* MoryE10_07180: hypothetical protein [K08738]
* cydA_1 (MoryE10_09100): cytochrome ubiquinol oxidase subunit I [K00425; EC 7.1.1.7]
* cydA_2 (MoryE10_18620): cytochrome d ubiquinol oxidase subunit I [K00425; EC 7.1.1.7]
* cydB_1 (MoryE10_09110): cytochrome oxidase [K00426; EC 7.1.1.7]
* cydB_2 (MoryE10_18640): cytochrome d ubiquinol oxidase subunit II [K00426; EC 7.1.1.7]
* MoryE10_18650: hypothetical protein [K00424; EC 7.1.1.7]
* tolC (MoryE10_04640): outer membrane channel protein TolC [K12340]
* MoryE10_08840: channel protein TolC [K12340]
* MoryE10_14110: protein CyaE [K12340]
* MoryE10_21790: UDP-N-acetyl glucosamine 2-epimerase [K01791; EC 5.1.3.14]
* MoryE10_17570: sensor [K07165]
* MoryE10_17660: sensor [K07165]
* MoryE10_29630: hypothetical protein [K20975; EC 2.7.13.3]
* MoryE10_18890: fused response regulator/phosphatase [K20977]
* MoryE10_15830: anti-anti-sigma regulatory factor [K20978]
* MoryE10_18790: STAS domain-containing protein [K20978]
* MoryE10_13680: hypothetical protein [K02398]

[Compounds on the reference map, across all species]
Oxygen; Orthophosphate; L-Glutamate; D-Glucose; Manganese; Oxaloacetate; Zinc cation; Succinate; L-Aspartate; L-Glutamine; Copper; Nitrite; D-Glucose 6-phosphate; Fumarate; (S)-Malate; Citrate; Acetoacetate; CO; Potassium cation; Nitrate; Hydrogen; Nickel; Magnesium cation; Ubiquinone; Nitric oxide; L-Noradrenaline; Nitrogen; L-Adrenaline; Menaquinone; L-Fucose; Trimethylamine N-oxide; Bacitracin; Tetrathionate; (3R)-3-Hydroxydodecanoyl-[acyl-carrier protein]; 2-Demethylmenaquinone; Fe-enterobactin; Vancomycin; Lead; Polymyxin B; N-(3-(S)-Hydroxybutyryl)homoserine lactone; 3-Hydroxy-palmitic acid methyl ester; Ramoplanin A2; Colistin sulfate; Fe3+; AI-2; 3',5'-Cyclic diGMP; CAI-1; 12-Methyltetradecanoic acid; cis-11-Methyl-2-dodecenoic acid; AIP-1; CSP; AIP-2; AIP-3; AIP-4; AgrD1 peptide

This pathway is Two-component system - Methylogaea oryzae.
KEGG pathway moz02020
Class: Environmental Information Processing > Signal transduction

Two-component signal transduction systems enable bacteria to sense, respond, and adapt to changes in their environment or in their intracellular state. Each two-component system consists of a sensor protein-histidine kinase (HK) and a response regulator (RR). In the prototypical two-component pathway, the sensor HK phosphorylates its own conserved His residue in response to a signal(s) in the environment. Subsequently, the phosphoryl group of HK is transferred onto a specific Asp residue on the RR. The activated RR can then effect changes in cellular physiology, often by regulating gene expression. Two-component pathways thus often enable cells to sense and respond to stimuli by inducing changes in transcription.

[Related pathways]
* Oxidative phosphorylation; Peptidoglycan biosynthesis; Nitrogen metabolism; Bacterial chemotaxis; Flagellar assembly; Bacterial secretion system
